Lipopolysaccharide biosynthesis - Novosphingobium pentaromativorans
KEGG pathway npn00540
Organism: Novosphingobium pentaromativorans (Prokaryotes > Bacteria > Alphaproteobacteria > Novosphingobium)
Genes are placed on KEGG's reference pathway by orthology. The organism may not use every step.
Class: Metabolism > Glycan biosynthesis and metabolism

Lipopolysaccharide (LPS) is the major component of the outer membrane of Gram-negative bacteria consisting of three domains: a hydrophobic anchor called lipid A, a non-repeating core oligosaccharide (OS) and a repetitive glycan polymer called O-antigen or O-polysaccharide (O-PS). The enzymes for the biosynthesis of lipid A are well conserved among Gram-negative bacterial species. The core OS connecting lipid A with O-antigen is divided into inner and outer parts. Five core types, K-12 and R1-R4, are identified in Escherichia coli, with the common inner part composed of Kdo (ketodeoxyoctulosonic acid) and Hep (heptose) residues and the outer part made of various sugar residues. O-antigen is the most variable part used for serotyping of pathogenic Escherichia coli, where about 170 types are known. All three domains are involved in toxicity, pathogenicity, antimicrobial resistance and other activities.

Reactions:
- D-Arabinose 5-phosphate => 3-Deoxy-D-manno-octulosonate 8-phosphate. 3-Deoxy-D-manno-octulosonate 8-phosphate + Orthophosphate <=> Phosphoenolpyruvate + D-Arabinose 5-phosphate + H2O (R03254, EC 2.5.1.55). Catalysed by 2-dehydro-3-deoxyphosphooctonate aldolase (KDO 8-P synthase): JI59_25555.
- 3-Deoxy-D-manno-octulosonate => CMP-3-deoxy-D-manno-octulosonate. CTP + 3-Deoxy-D-manno-octulosonate <=> Diphosphate + CMP-3-deoxy-D-manno-octulosonate (R03351, EC 2.7.7.38). Catalysed by 3-deoxy-manno-octulosonate cytidylyltransferase (CMP-KDO synthetase): JI59_25565.
- Sedoheptulose 7-phosphate <=> D-glycero-beta-D-manno-Heptose 7-phosphate (R05645, EC 5.3.1.28). Catalysed by D-sedoheptulose 7-phosphate isomerase: JI59_25785.
- Sedoheptulose 7-phosphate <=> D-glycero-alpha-D-manno-Heptose 7-phosphate (R09769, EC 5.3.1.28). Catalysed by D-sedoheptulose 7-phosphate isomerase: JI59_25785.
- D-Arabinose 5-phosphate <=> D-Ribulose 5-phosphate (R01530, EC 5.3.1.13). Catalysed by arabinose-5-phosphate isomerase: JI59_25560, JI59_25660.
